Peptidoglycan biosynthesis in Salisediminibacterium halotolerans

Class: Cell wall biogenesis. Proteins placed by automatic annotation (unreviewed entries).

Member: D-alanine--D-alanine ligase (EC 6.3.2.4). Genes: ddl (SAMN05444126_10962, A0A1H9TA19)
  2 D-alanine + ATP = D-alanyl-D-alanine + ADP + phosphate + H(+) [RHEA:11224]
Member: UDP-N-acetylmuramate dehydrogenase (EC 1.3.1.98). Genes: murB (SAMN05444126_10748, A0A1H9SML2)
  UDP-N-acetyl-alpha-D-muramate + NADP(+) = UDP-N-acetyl-3-O-(1-carboxyvinyl)-alpha-D-glucosamine + NADPH + H(+) [RHEA:12248]
Member: glutamate racemase (EC 5.1.1.3). Genes: murI (SAMN05444126_11251, A0A1H9U317)
  L-glutamate = D-glutamate [RHEA:12813]
Member: UDP-N-acetylmuramoyl-L-alanine--D-glutamate ligase (EC 6.3.2.9). Genes: murD (SAMN05444126_10241, A0A1H9PV40)
  UDP-N-acetyl-alpha-D-muramoyl-L-alanine + D-glutamate + ATP = UDP-N-acetyl-alpha-D-muramoyl-L-alanyl-D-glutamate + ADP + phosphate + H(+) [RHEA:16429]
Member: UDP-N-acetylglucosamine 1-carboxyvinyltransferase (EC 2.5.1.7). Genes: murA (SAMN05444126_10383, A0A1H9QN68), murA (SAMN05444126_103122, A0A1H9QSI0)
  phosphoenolpyruvate + UDP-N-acetyl-alpha-D-glucosamine = UDP-N-acetyl-3-O-(1-carboxyvinyl)-alpha-D-glucosamine + phosphate [RHEA:18681]
Member: UDP-N-acetylmuramate--L-alanine ligase (EC 6.3.2.8). Genes: murC (SAMN05444126_11854, A0A1H9V7P7)
  UDP-N-acetyl-alpha-D-muramate + L-alanine + ATP = UDP-N-acetyl-alpha-D-muramoyl-L-alanine + ADP + phosphate + H(+) [RHEA:23372]
Member: UDP-N-acetylmuramoyl-L-alanyl-D-glutamate--2,6-diaminopimelate ligase (EC 6.3.2.13). Genes: murE (SAMN05444126_10238, A0A1H9PUI4)
  UDP-N-acetyl-alpha-D-muramoyl-L-alanyl-D-glutamate + meso-2,6-diaminopimelate + ATP = UDP-N-acetyl-alpha-D-muramoyl-L-alanyl-gamma-D-glutamyl-meso-2,6-diaminopimelate + ADP + phosphate + H(+) [RHEA:23676]
Member: UDP-N-acetylmuramoyl-tripeptide--D-alanyl-D-alanine ligase (EC 6.3.2.10). Genes: murF (SAMN05444126_10961, A0A1H9TAZ6)
  D-alanyl-D-alanine + UDP-N-acetyl-alpha-D-muramoyl-L-alanyl-gamma-D-glutamyl-meso-2,6-diaminopimelate + ATP = UDP-N-acetyl-alpha-D-muramoyl-L-alanyl-gamma-D-glutamyl-meso-2,6-diaminopimeloyl-D-alanyl-D-alanine + ADP + phosphate + H(+) [RHEA:28374]
Member: phospho-N-acetylmuramoyl-pentapeptide-transferase (EC 2.7.8.13). Genes: mraY (SAMN05444126_10240, A0A1H9PUQ9)
  UDP-N-acetyl-alpha-D-muramoyl-L-alanyl-gamma-D-glutamyl-meso-2,6-diaminopimeloyl-D-alanyl-D-alanine + di-trans,octa-cis-undecaprenyl phosphate = di-trans,octa-cis-undecaprenyl diphospho-N-acetyl-alpha-D-muramoyl-L-alanyl-D-glutamyl-meso-2,6-diaminopimeloyl-D-alanyl-D-alanine + UMP [RHEA:28386]
Member: undecaprenyldiphospho-muramoylpentapeptide beta-N-acetylglucosaminyltransferase (EC 2.4.1.227). Genes: murG (SAMN05444126_10242, A0A1H9PW70)
  di-trans,octa-cis-undecaprenyl diphospho-N-acetyl-alpha-D-muramoyl-L-alanyl-D-glutamyl-meso-2,6-diaminopimeloyl-D-alanyl-D-alanine + UDP-N-acetyl-alpha-D-glucosamine = di-trans,octa-cis-undecaprenyl diphospho-[N-acetyl-alpha-D-glucosaminyl-(1->4)]-N-acetyl-alpha-D-muramoyl-L-alanyl-D-glutamyl-meso-2,6-diaminopimeloyl-D-alanyl-D-alanine + UDP + H(+) [RHEA:31227]
Other members. Genes: SAMN05444126_10237 (A0A1H9PW90), SAMN05444126_106111 (A0A1H9S9S4), SAMN05444126_11519 (A0A1H9UMI4), SAMN05444126_13216 (A0A1H9WDM2), SAMN05444126_1418 (A0A1H9WP03)
